Organism: Thermobispora bispora DSM 43833, genome GCF_000092645.1 (Actinomycetota); 1 of 6 orthologous groups of one pathway present.

- ChiX, Type X secretion system peptidoglycan hydrolase component ChiX (COG6078): TBIS_RS00570 (WP_013130379.1, 252 aa)
Not found in this genome: ChiW (COG6077), ChiY (COG6079), ChiZ (COG6080), LydA (COG6081), ZliS (COG3926)

Pathway or system: Type X secretion system.
